Organism: Glaciecola punicea ACAM 611. Proteins placed by automatic annotation (unreviewed entries).

Sub-pathway: S-methyl-5-thio-alpha-D-ribose 1-phosphate from S-methyl-5'-thioadenosine (hydrolase route)
Step 1 of 2: adenosylhomocysteine nucleosidase (EC 3.2.2.9); methylthioadenosine nucleosidase (EC 3.2.2.16). Genes: mtnN (GPUN_0492, H5T8J8)
  S-methyl-5'-thioadenosine + H2O = 5-(methylsulfanyl)-D-ribose + adenine [RHEA:13617]
  S-adenosyl-L-homocysteine + H2O = S-(5-deoxy-D-ribos-5-yl)-L-homocysteine + adenine [RHEA:17805]
  5'-deoxyadenosine + H2O = 5-deoxy-D-ribose + adenine [RHEA:29859]

Sub-pathway: L-methionine from S-methyl-5-thio-alpha-D-ribose 1-phosphate
Step 1 of 6: S-methyl-5-thioribose-1-phosphate isomerase (EC 5.3.1.23). Genes: mtnA (GPUN_0358, H5T8M9)
  5-(methylsulfanyl)-alpha-D-ribose 1-phosphate = 5-(methylsulfanyl)-D-ribulose 1-phosphate [RHEA:19989]
  5-deoxy-alpha-D-ribose 1-phosphate = 5-deoxy-D-ribulose 1-phosphate [RHEA:61296]

Pathway: L-methionine biosynthesis via salvage pathway (amino-acid biosynthesis) in Glaciecola punicea ACAM 611.
